Protein lipoylation via exogenous pathway in Melissococcus plutonius ATCC 35311

Class: Protein modification. Proteins placed by automatic annotation (unreviewed entries).

Sub-pathway: protein N(6)-(lipoyl)lysine from lipoate
Step 1 of 2: lipoate--protein ligase (EC 6.3.1.20). Genes: MPTP_1774 (F3YCG9)
  L-lysyl-[lipoyl-carrier protein] + (R)-lipoate + ATP = N(6)-[(R)-lipoyl]-L-lysyl-[lipoyl-carrier protein] + AMP + diphosphate + H(+) [RHEA:49288]
